Organism: Allium sativum
Source: MapMan bin assignment (PLAZA 5.0)

Genes assigned to this bin (2):
- Asa2G07027
- Asa2G01001

MapMan bin: Cell wall organisation > cutin and suberin > export > wax lipid exporter (CER5)
Identifier: 21.9.4.2
Parent bin: Cell wall organisation > cutin and suberin > export
